# Ascorbate and aldarate metabolism - Burkholderia gladioli ATCC 10248
KEGG pathway bgo00053
Organism: Burkholderia gladioli ATCC 10248 (Prokaryotes > Bacteria > Betaproteobacteria > Burkholderia)
The steps and any description are KEGG's general ones. This genome's genes are matched to them by orthology.
Class: Metabolism > Carbohydrate metabolism

## Reactions
- UDP-glucose => UDP-glucuronate. UDP-glucose + H2O + 2 NAD+ <=> UDP-glucuronate + 2 NADH + 2 H+ (R00286, EC 1.1.1.22). Catalysed by UDPglucose 6-dehydrogenase: BM43_5859, BM43_2346.
- L-Gulonate <=> L-Gulono-1,4-lactone. L-Gulono-1,4-lactone + H2O <=> L-Gulonate (R02933, EC 3.1.1.17). Catalysed by gluconolactonase: BM43_2735, BM43_6422.
- L-Galactose => L-Galactono-1,4-lactone. L-Galactose + NAD+ <=> L-Galactono-1,4-lactone + NADH + H+ (R07675, EC 1.1.1.122). Catalysed by D-threo-aldose 1-dehydrogenase: BM43_3348, pld1 (BM43_4447).
- D-Glucuronolactone <=> D-Glucarate. D-Glucuronolactone + NAD+ + 2 H2O <=> D-Glucarate + NADH + H+ (R02957, EC 1.2.1.3). Catalysed by aldehyde dehydrogenase (NAD+): BM43_2944, BM43_4017, BM43_4646, BM43_614, BM43_4438, BM43_6264.
- D-Glucarate <=> 5-Dehydro-4-deoxy-D-glucarate. D-Glucarate <=> 5-Dehydro-4-deoxy-D-glucarate + H2O (R02752, EC 4.2.1.40). Catalysed by glucarate dehydratase: gudD (BM43_6746), BM43_2842.
- 5-Dehydro-4-deoxy-D-glucarate <=> 2,5-Dioxopentanoate. 5-Dehydro-4-deoxy-D-glucarate <=> 2,5-Dioxopentanoate + H2O + CO2 (R02279, EC 4.2.1.41). Catalysed by 5-dehydro-4-deoxyglucarate dehydratase: kdgD (BM43_6747), kdgD (BM43_4174).
- 2,5-Dioxopentanoate <=> 2-Oxoglutarate. 2,5-Dioxopentanoate + NADP+ + H2O <=> 2-Oxoglutarate + NADPH + H+ (R00264, EC 1.2.1.26, 1.2.1.3). Catalysed by aldehyde dehydrogenase (NAD+): BM43_2944, BM43_4017, BM43_4646, BM43_614, BM43_4438, BM43_6264; 2,5-dioxopentanoate dehydrogenase: BM43_6071, BM43_4165.
- D-Glucarate <=> 2-Dehydro-3-deoxy-D-glucarate. D-Glucarate <=> 2-Dehydro-3-deoxy-D-glucarate + H2O (R08056, EC 4.2.1.40). Catalysed by glucarate dehydratase: gudD, BM43_2842.
- 2-Dehydro-3-deoxy-L-arabinonate <=> 2,5-Dioxopentanoate. 2-Dehydro-3-deoxy-L-arabinonate <=> 2,5-Dioxopentanoate + H2O (R02278, EC 4.2.1.43). Catalysed by 2-keto-3-deoxy-L-arabinonate dehydratase: araD (BM43_5015).
- D-Galacturonate => D-Galactaro-1,5-lactone. D-Galacturonate + NAD+ <=> D-Galactaro-1,5-lactone + NADH + H+ (R10841, EC 1.1.1.203). Catalysed by uronate dehydrogenase: BM43_2469, BM43_2903.
- D-Galactaro-1,5-lactone <=> D-Galactaro-1,4-lactone (R10846, EC 5.4.1.4). Catalysed by D-galactarolactone isomerase: BM43_5639, BM43_6429.
- L-Arabinose <=> L-Arabinono-1,4-lactone. L-Arabinose + NAD+ <=> L-Arabinono-1,4-lactone + NADH + H+ (R01757, EC 1.1.1.376). Catalysed by L-arabinose 1-dehydrogenase: BM43_5016.
- L-Arabinono-1,4-lactone <=> L-Arabinonate. L-Arabinono-1,4-lactone + H2O <=> L-Arabinonate (R02526, EC 3.1.1.15). Catalysed by L-arabinonolactonase: BM43_4590.
- L-Arabinonate <=> 2-Dehydro-3-deoxy-L-arabinonate. L-Arabinonate <=> 2-Dehydro-3-deoxy-L-arabinonate + H2O (R02522, EC 4.2.1.25). Catalysed by L-arabonate dehydrase: BM43_5013.
- D-Galactarate <=> 5-Dehydro-4-deoxy-D-glucarate. D-Galactarate <=> 5-Dehydro-4-deoxy-D-glucarate + H2O (R05608, EC 4.2.1.42). Catalysed by galactarate dehydratase: garD (BM43_4175); L-talarate/galactarate dehydratase: BM43_2754.
- L-Arabinose <=> L-Arabinono-1,4-lactone. L-Arabinose + NADP+ <=> L-Arabinono-1,4-lactone + NADPH + H+ (R10787, EC 1.1.1.376). Catalysed by L-arabinose 1-dehydrogenase: BM43_5016.
